Arginine biosynthesis in Actinomarinicola tropica SCSIO 58843

Genome GCF_009650215.1 (Actinomycetota); 12 of 12 orthologous groups present.

- ArgA, N-acetylglutamate synthase (COG1246; EC 2.3.1.1): GH723_RS14080 (WP_153760242.1, 156 aa)
- ArgJ, Glutamate N-acetyltransferase (ornithine transacetylase) (COG1364; EC 2.3.1.1;EC 2.3.1.35): GH723_RS08895 (WP_153759313.1, 389 aa)
- ArgB, N-acetylglutamate kinase (COG0548; EC 2.7.2.8): GH723_RS08900 (WP_153759314.1, 291 aa)
- ArgC, N-acetyl-gamma-glutamylphosphate reductase (COG0002; EC 1.2.1.38): GH723_RS08890 (WP_153759312.1, 338 aa)
- ArgD, Acetylornithine aminotransferase (COG0160; EC 2.6.1.11): GH723_RS16270 (WP_153760636.1, 427 aa)
- ArgD, Acetylornithine aminotransferase (COG4992; EC 2.6.1.11;EC 2.6.1.17): GH723_RS08905 (WP_229023203.1, 397 aa)
- ArgE, Acetylornithine deacetylase (COG0624; EC 3.5.1.16): GH723_RS00425 (WP_229022936.1, 444 aa), GH723_RS07285 (WP_195210585.1, 353 aa), GH723_RS13615 (WP_153760158.1, 469 aa)
- CarA, Carbamoylphosphate synthase small subunit (COG0505; EC 6.3.5.5): GH723_RS08745 (WP_153759286.1, 365 aa)
- CarB, Carbamoylphosphate synthase large subunit (COG0458; EC 6.3.5.5): GH723_RS08750 (WP_153759287.1, 1096 aa)
- ArgF, Ornithine carbamoyltransferase (COG0078; EC 2.1.3.3): GH723_RS08910 (WP_153759315.1, 294 aa)
- ArgG, Argininosuccinate synthase (COG0137; EC 6.3.4.5): GH723_RS08920 (WP_153759317.1, 464 aa)
- ArgH, Argininosuccinate lyase (COG0165; EC 4.3.2.1): GH723_RS08925 (WP_153759318.1, 461 aa)
